Glutathione biosynthesis in Parvibaculum lavamentivorans DS-1

Class: Sulfur metabolism. Proteins placed by automatic annotation (unreviewed entries).

Sub-pathway: glutathione from L-cysteine and L-glutamate
Step 2 of 2: glutathione synthase (EC 6.3.2.3). Genes: gshB (Plav_3589, A7HZ54)
  gamma-L-glutamyl-L-cysteine + glycine + ATP = glutathione + ADP + phosphate + H(+) [RHEA:13557]
